# RNA processing > RNA surveillance > exosome complex > associated co-factor activities

Organism: Daucus carota
Source: MapMan bin assignment (PLAZA 5.0)

RNA processing > RNA surveillance > exosome complex > associated co-factor activities > exoribonuclease (RRP6L) (3):
- DCAR_009083
- DCAR_013482
- DCAR_019765

RNA processing > RNA surveillance > exosome complex > associated co-factor activities > exoribonuclease (Dis3/RRP44) (1):
- DCAR_019080

RNA processing > RNA surveillance > exosome complex > associated co-factor activities > Nuclear Exosome Targeting (NEXT) activation complex (7):
- DCAR_001170
- DCAR_003282
- DCAR_009044
- DCAR_010106
- DCAR_026269
- DCAR_026709
- DCAR_027538

RNA processing > RNA surveillance > exosome complex > associated co-factor activities > RNA degradation surveillance factor (SOP1) (1):
DCAR_003591

RNA processing > RNA surveillance > exosome complex > associated co-factor activities > poly(A) RNA polymerase (TRF4) (1):
DCAR_017144

RNA processing > RNA surveillance > exosome complex > associated co-factor activities > SUPERKILLER (SKI) regulation complex (4):
- DCAR_024719
- DCAR_002123
- DCAR_022963
- DCAR_015643

RNA processing > RNA surveillance > exosome complex > associated co-factor activities > regulatory cofactor (RST1) (1):
- DCAR_001437

RNA processing > RNA surveillance > exosome complex > associated co-factor activities > regulatory cofactor (RIPR) (1):
DCAR_009761

Identifier: 16.4.1.2
Parent bin: RNA processing > RNA surveillance > exosome complex
Child terms with annotated genes: RNA processing > RNA surveillance > exosome complex > associated co-factor activities > exoribonuclease (RRP6L) (3); RNA processing > RNA surveillance > exosome complex > associated co-factor activities > exoribonuclease (Dis3/RRP44) (1); RNA processing > RNA surveillance > exosome complex > associated co-factor activities > Nuclear Exosome Targeting (NEXT) activation complex (7); RNA processing > RNA surveillance > exosome complex > associated co-factor activities > RNA degradation surveillance factor (SOP1) (1); RNA processing > RNA surveillance > exosome complex > associated co-factor activities > poly(A) RNA polymerase (TRF4) (1); RNA processing > RNA surveillance > exosome complex > associated co-factor activities > SUPERKILLER (SKI) regulation complex (4); RNA processing > RNA surveillance > exosome complex > associated co-factor activities > regulatory cofactor (RST1) (1); RNA processing > RNA surveillance > exosome complex > associated co-factor activities > regulatory cofactor (RIPR) (1)
